Carbohydrate-active enzymes of one genome, by CAZy family (locus or protein name [GenBank protein]).
Glycoside Hydrolases (GH) in 57 proteins; GlycosylTransferases (GT) in 36 proteins; Polysaccharide Lyases (PL) in 1 proteins; Carbohydrate Esterases (CE) in 5 proteins; Carbohydrate-Binding Modules (CBM) in 10 proteins

GH1
  JTN17_05540 (AscB) [QRZ74689.1]
  JTN17_08970 (BglA) [QRZ75320.1]
  JTN17_08655 [QRZ75263.1]
  JTN17_07745 [QRZ75092.1]
  JTN17_20385 [QRZ73226.1]
  JTN17_02555 [QRZ74163.1]
  JTN17_06755 [QRZ74915.1]
  JTN17_07830 [QRZ75109.1]
GH2
  JTN17_00905 [QRZ73862.1]
  JTN17_22695 [QRZ73658.1]
GH3
  JTN17_21660 (NagZ) [QRZ73467.1]
  JTN17_05500 (BglX) [QRZ74681.1]
GH4
  JTN17_14530 [QRZ72159.1]
  JTN17_01265 [QRZ73931.1]
  JTN17_12230 [QRZ71753.1]
  JTN17_22280 [QRZ73582.1]
  JTN17_12585 [QRZ71814.1]
GH5+CBM35
  JTN17_07835 [QRZ75110.1]
GH8
  JTN17_11615 [QRZ71639.1]
  JTN17_11570 (BcsZ) [QRZ71630.1]
GH13
  JTN17_04835 (AmyA) [QRZ74566.1]
  JTN17_11840 [QRZ71679.1]
  JTN17_01950 [QRZ74052.1]
  JTN17_15205 (TreC) [QRZ72281.1]
GH18
  JTN17_22110 [QRZ73549.1]
GH23
  JTN17_04210 (EmtA) [QRZ74458.1]
  JTN17_07015 (MltF) [QRZ74964.1]
  JTN17_14250 [QRZ72112.1]
  JTN17_09320 (MltC) [QRZ75906.1]
  JTN17_16085 (SltY) [QRZ72443.1]
GH23+CBM50+CBM50
  JTN17_17220 (MltD) [QRZ72655.1]
GH31
  JTN17_12240 (YicI) [QRZ71755.1]
  JTN17_20410 [QRZ73231.1]
GH32
  JTN17_08715 [QRZ75274.1]
  JTN17_18635 [QRZ72915.1]
GH36
  JTN17_13105 [QRZ71911.1]
GH37
  JTN17_11510 [QRZ75791.1]
GH42
  JTN17_18225 [QRZ72840.1]
  JTN17_15030 [QRZ72246.1]
GH43
  JTN17_16655 [QRZ72555.1]
GH53
  JTN17_18220 [QRZ72839.1]
GH77
  JTN17_11110 (MalQ) [QRZ75717.1]
GH78
  JTN17_02195 [QRZ74096.1]
GH102
  JTN17_08290 (MltA) [QRZ75197.1]
GH103
  JTN17_07645 (MltB) [QRZ75074.1]
GH105
  JTN17_04675 [QRZ74543.1]
GH127
  JTN17_11865 [QRZ71684.1]
GH186
  JTN17_21450 (MdoG) [QRZ73430.1]
  JTN17_02470 [QRZ74147.1]
GHnc
  JTN17_11835 [QRZ71678.1]
  JTN17_22590 [QRZ73639.1]
  JTN17_21615 (YceG) [QRZ73459.1]
GT2
  JTN17_11980 [QRZ71705.1]
  JTN17_11395 (ArnC) [QRZ75769.1]
  JTN17_21455 (MdoH) [QRZ73431.1]
  JTN17_22725 [QRZ73664.1]
  JTN17_11635 (BcsA) [QRZ71642.1]
  JTN17_12045 [QRZ71718.1]
  JTN17_11585 (fragment) [QRZ71633.1]
  JTN17_12055 [QRZ71720.1]
  JTN17_14575 (PgaC) [QRZ72167.1]
GT4
  JTN17_12035 [QRZ71716.1]
  JTN17_12040 [QRZ71717.1]
GT5
  JTN17_11150 (GlgA) [QRZ75725.1]
GT9
  JTN17_12005 (RfaC) [QRZ71710.1]
  JTN17_12030 (RfaQ) [QRZ71715.1]
  JTN17_12000 (RfaF) [QRZ71709.1]
  JTN17_21955 [QRZ76021.1]
  JTN17_12020 [QRZ71713.1]
GT19
  JTN17_17075 (LpxB) [QRZ72633.1]
GT20
  JTN17_04690 (OtsA) [QRZ74546.1]
GT26
  JTN17_13545 (RffM) [QRZ71991.1]
GT28
  JTN17_16555 (MurG) [QRZ72535.1]
GT30
  JTN17_12050 (WaaA) [QRZ71719.1]
GT35
  JTN17_11145 (GlgP) [QRZ75724.1]
  JTN17_11115 (MalP) [QRZ75718.1]
  JTN17_21125 [QRZ73369.1]
GT51
  JTN17_10265 (MtgA) [QRZ75559.1]
  JTN17_16920 (MrcB) [QRZ72603.1]
  JTN17_11015 (MrcA) [QRZ75698.1]
  JTN17_06870 (PbpC) [QRZ74938.1]
GT56
  JTN17_13535 [QRZ71989.1]
GT73
  JTN17_12010 [QRZ71711.1]
GT83
  JTN17_11380 (ArnT) [QRZ75766.1]
GT119
  JTN17_16550 (FtsW) [QRZ72534.1]
  JTN17_19470 (MrdB) [QRZ73072.1]
GT120
  JTN17_13540 (WzyE) [QRZ71990.1]
GT121
  JTN17_12015 [QRZ71712.1]
PL22
  JTN17_08745 [QRZ75280.1]
CE4
  JTN17_01700 (PuuE) [QRZ74006.1]
CE4+GH153
  JTN17_14580 (PgaB) [QRZ72168.1]
CE8
  JTN17_20080 [QRZ73169.1]
CE9
  JTN17_19620 (NagA) [QRZ73093.1]
CE11
  JTN17_16585 (LpxC) [QRZ72541.1]
CBM34+GH13
  JTN17_17775 (MalZ) [QRZ72755.1]
CBM41+CBM48+GH13
  JTN17_16905 (PulA) [QRZ72601.1]
CBM48+GH13
  JTN17_11160 (GlgX) [QRZ75727.1]
  JTN17_11165 (GlgB) [QRZ75728.1]
CBM50
  JTN17_04585 (MepM) [QRZ74526.1]
  JTN17_07980 (NlpD) [QRZ75137.1]
  JTN17_08900 [QRZ75307.1]

Together, these records describe Klebsiella quasipneumoniae Colony499.